Organism: Isoptericola sediminis. Proteins placed by automatic annotation (unreviewed entries).

Other members. Genes: HLI28_02980 (A0A849JSX3)

Pathway: acetoin degradation (ketone degradation) in Isoptericola sediminis.
